CDP-diacylglycerol biosynthesis in Schaalia canis

Class: Phospholipid metabolism. Proteins placed by automatic annotation (unreviewed entries).

Sub-pathway: CDP-diacylglycerol from sn-glycerol 3-phosphate
Step 3 of 3: phosphatidate cytidylyltransferase (EC 2.7.7.41). Genes: EII11_07015 (A0A3P1SDN9)
  a 1,2-diacyl-sn-glycero-3-phosphate + CTP + H(+) = a CDP-1,2-diacyl-sn-glycerol + diphosphate [RHEA:16229]
